Pathway: D-Amino acid metabolism - Suttonella sp. R2A3
KEGG pathway sutr00470
Organism: Suttonella sp. R2A3 (Prokaryotes > Bacteria > other Gammaproteobacteria > Suttonella)
The steps and any description are KEGG's general ones. This genome's genes are matched to them by orthology.
Class: Metabolism > Metabolism of other amino acids

## Reactions
D-Ornithine <=> 5-Amino-2-oxopentanoic acid. D-Ornithine + 2-Oxo acid <=> 5-Amino-2-oxopentanoic acid + D-Amino acid (R02459, EC 2.6.1.21). Catalysed by D-alanine transaminase: L0B52_05750.
D-Arginine <=> 5-Guanidino-2-oxopentanoate. D-Arginine + 2-Oxo acid <=> 5-Guanidino-2-oxopentanoate + D-Amino acid (R02924, EC 2.6.1.21). Catalysed by D-alanine transaminase: L0B52_05750.
L-Alanine <=> D-Alanine (R00401, EC 5.1.1.1). Catalysed by alanine racemase: alr (L0B52_08185).
D-Alanine <=> Pyruvate. D-Alanine + 2-Oxoglutarate <=> Pyruvate + D-Glutamate (R01148, EC 2.6.1.21). Catalysed by D-alanine transaminase: L0B52_05750.
D-Alanine => D-Alanyl-D-alanine. ATP + 2 D-Alanine <=> ADP + Orthophosphate + D-Alanyl-D-alanine (R01150, EC 6.3.2.4). Catalysed by D-alanine-D-alanine ligase: L0B52_00290.
D-Alanine <=> Pyruvate. D-Amino acid + Pyruvate <=> 2-Oxo acid + D-Alanine (R01344, EC 2.6.1.21). Catalysed by D-alanine transaminase: L0B52_05750.
D-Glutamate => UDP-N-acetylmuramoyl-L-alanyl-D-glutamate. ATP + UDP-N-acetylmuramoyl-L-alanine + D-Glutamate <=> ADP + Orthophosphate + UDP-N-acetylmuramoyl-L-alanyl-D-glutamate (R02783, EC 6.3.2.9). Catalysed by UDP-N-acetylmuramoylalanine--D-glutamate ligase: murD (L0B52_00270).
D-Phenylalanine <=> Phenylpyruvate. D-Phenylalanine + 2-Oxoglutarate <=> Phenylpyruvate + D-Glutamate (R01582, EC 2.6.1.21). Catalysed by D-alanine transaminase: L0B52_05750.
LL-2,6-Diaminoheptanedioate <=> meso-2,6-Diaminoheptanedioate (R02735, EC 5.1.1.7). Catalysed by diaminopimelate epimerase: dapF (L0B52_06780).
meso-2,6-Diaminoheptanedioate => L-Lysine. meso-2,6-Diaminoheptanedioate <=> L-Lysine + CO2 (R00451, EC 4.1.1.20). Catalysed by diaminopimelate decarboxylase: lysA (L0B52_01215).
D-Lysine => 6-Amino-2-oxohexanoate. D-Lysine + 2-Oxo acid <=> 6-Amino-2-oxohexanoate + D-Amino acid (R02851, EC 2.6.1.21). Catalysed by D-alanine transaminase: L0B52_05750.
